# Nucleocytoplasmic transport - Fusarium poae
KEGG pathway fpoa03013
Organism: Fusarium poae (Eukaryotes > Fungi > Ascomycetes > Sordariomycetes)
Derived from the reference map by orthology, which does not show that the pathway is active here.
Class: Genetic Information Processing > Translation

The exchange of molecules between the nucleus and cytoplasm is mediated through nuclear pore complexes (NPCs) embedded in the nuclear envelope. The NPC is composed of highly conserved, distinct structural modules: the inner pore ring, the cytoplasmic and nuclear rings as well as the cytoplasmic filaments and the nuclear basket. Nuclear transport receptors (e.g. importins and exportins) mediate translocation of cargos through the NPC. Cargo proteins harbouring a nuclear export signal (NES) bind to exportins and Ran-GTP to form an export complex in the nucleoplasm. Nuclear export of bulk mRNA is provided by the non-karyopherin transport proteins TAP-p15 in a Ran-GTP-independent manner. Several EJC factors are known to function in mRNA export.

Genes:
  FPOAC1_010765: hypothetical protein [K18723]
  DBP5 (FPOAC1_003170): RNA helicase required for poly(A+) mRNA export [K18655; EC 5.6.2.7]
  GLE2 (FPOAC1_003382): RNA export factor gle2 [K14298]
  FPOAC1_004594: hypothetical protein [K14297]
  FPOAC1_000581: hypothetical protein [K14319]
  HUS5 (FPOAC1_003011): SUMO conjugating enzyme Hus5 [K10577]
  FPOAC1_001241: hypothetical protein [K14303]
  SEC13 (FPOAC1_012425): GTPase-activating protein S13 [K14004]
  FPOAC1_001423: hypothetical protein [K14301]
  FPOAC1_003043: hypothetical protein [K14300]
  FPOAC1_009170: hypothetical protein [K14299]
  FPOAC1_009689: hypothetical protein [K25129]
  FPOAC1_010585: hypothetical protein [K14306]
  FPOAC1_006614: hypothetical protein [K14307]
  FPOAC1_012115: hypothetical protein [K14308]
  FPOAC1_008144: hypothetical protein [K14310]
  FPOAC1_008123: hypothetical protein [K14311]
  FPOAC1_007981: hypothetical protein [K14312]
  NIC96 (FPOAC1_001537): nuclear pore complex subunit [K14309]
  FPOAC1_009595: hypothetical protein [K14315]
  FPOAC1_009357: hypothetical protein [K18725]
  FPOAC1_011098: hypothetical protein [K18724]
  FPOAC1_007870: hypothetical protein [K20724]
  FPOAC1_008344: hypothetical protein [K09291]
  FPOAC1_010913: hypothetical protein [K15042]
  FPOAC1_012211: hypothetical protein [K14293]
  FPOAC1_001962: hypothetical protein [K18752]
  FPOAC1_011861: hypothetical protein [K15436]
  FPOAC1_002338: hypothetical protein [K20221]
  FPOAC1_011739: hypothetical protein [K20222]
  FPOAC1_005067: hypothetical protein [K20223]
  FPOAC1_008410: hypothetical protein [K20224]
  FPOAC1_000784: hypothetical protein [K25201]
  FPOAC1_009627: hypothetical protein [K14290]
  FPOAC1_010944: hypothetical protein [K18423]
  LOS1 (FPOAC1_010384): pre-tRNA nuclear export protein [K14288]
  FPOAC1_009376: hypothetical protein [K14289]
  FPOAC1_001179: hypothetical protein [K07936]
  TEF1 (FPOAC1_004947): translation elongation factor EF-1 alpha [K03231]
  FPOAC1_011110: hypothetical protein [K12882]
  FPOAC1_008174: hypothetical protein [K12883]
  NMD3 (FPOAC1_011903): ribosome-binding protein [K07562]
  FPOAC1_007785: hypothetical protein [K12876]
  MNH1 (FPOAC1_002922): Protein mago nashi [K12877]
  FAL1 (FPOAC1_008818): RNA helicase [K13025; EC 5.6.2.7]
  FPOAC1_002656: hypothetical protein [K14324]
  FPOAC1_004647: hypothetical protein [K14325]
  FPOAC1_009557: hypothetical protein [K12881]
  FPOAC1_010598: hypothetical protein [K12881]
  FPOAC1_002065: hypothetical protein [K14327]
  FPOAC1_001573: hypothetical protein [K14328]
  FPOAC1_000566: hypothetical protein [K14284]
  FPOAC1_008877: hypothetical protein [K14285]
  SUB2 (FPOAC1_004786): Suppressor of the cold-sensitive snRNP biogenesis mutant brr1-1 [K12812; EC 5.6.2.7]
  FPOAC1_001181: hypothetical protein [K13171]
  FPOAC1_001285: hypothetical protein [K14294]
  FPOAC1_008243: hypothetical protein [K12878]
  FPOAC1_008087: hypothetical protein [K12879]
  FPOAC1_001150: hypothetical protein [K13174]
  FPOAC1_001389: hypothetical protein [K12880]

Related pathways:
  mRNA surveillance pathway
